Lipoprotein biosynthesis (diacylglyceryl transfer) in Ligilactobacillus agilis DSM 20509

Class: Protein modification. Proteins placed by automatic annotation (unreviewed entries).

Member: phosphatidylglycerol--prolipoprotein diacylglyceryl transferase (EC 2.5.1.145). Genes: lgt (FC14_GL000493, A0A0R2AAA0)
  L-cysteinyl-[prolipoprotein] + a 1,2-diacyl-sn-glycero-3-phospho-(1'-sn-glycerol) = an S-1,2-diacyl-sn-glyceryl-L-cysteinyl-[prolipoprotein] + sn-glycerol 1-phosphate + H(+) [RHEA:56712]
